# Chromatin organisation > nucleosome remodeling > SWI/SNF chromatin remodeling complexes > plant-specific components > component G2481-1

Organism: Selaginella moellendorffii
Source: MapMan bin assignment (PLAZA 5.0)

Genes assigned to this bin (2):
- SMO201G0160
- SMO141G0126

Identifier: 12.4.1.3.2
Parent bin: Chromatin organisation > nucleosome remodeling > SWI/SNF chromatin remodeling complexes > plant-specific components
